Pathway: Methane metabolism - Micrococcus lylae
KEGG pathway mly00680
Organism: Micrococcus lylae (Prokaryotes > Bacteria > Actinomycetota > Micrococcus)
Derived from the reference map by orthology, which does not show that the pathway is active here.
Only part of this genome's gene assignments is listed here.
Class: Metabolism > Energy metabolism

Serine biosynthesis, glycerate-3P => serine (module M00020, complete in this genome)
1. 3-Phospho-D-glycerate => 3-Phosphonooxypyruvate. 3-Phospho-D-glycerate + NAD+ <=> 3-Phosphonooxypyruvate + NADH + H+ (R01513, EC 1.1.1.95). Catalysed by D-3-phosphoglycerate dehydrogenase / 2-oxoglutarate reductase: serA (CJ228_002220).
2. 3-Phosphonooxypyruvate => O-Phospho-L-serine. O-Phospho-L-serine + 2-Oxoglutarate <=> 3-Phosphonooxypyruvate + L-Glutamate (R04173, EC 2.6.1.52). Catalysed by phosphoserine aminotransferase: serC (CJ228_011770).
3. O-Phospho-L-serine => L-Serine. O-Phospho-L-serine + H2O <=> L-Serine + Orthophosphate (R00582, EC 3.1.3.3). Catalysed by phosphoserine phosphatase: serB (CJ228_003530); phosphoserine phosphatase: CJ228_002885.

Formaldehyde assimilation, ribulose monophosphate pathway (module M00345, partly present)
1. D-Ribulose 5-phosphate + Formaldehyde => D-arabino-Hex-3-ulose 6-phosphate. Reaction R05338.
2. D-arabino-Hex-3-ulose 6-phosphate => D-Fructose 6-phosphate. Reaction R05339.
3. D-Fructose 6-phosphate => D-Fructose 1,6-bisphosphate. ATP + D-Fructose 6-phosphate <=> ADP + D-Fructose 1,6-bisphosphate (R00756, EC 2.7.1.11). Catalysed by ATP-dependent phosphofructokinase / diphosphate-dependent phosphofructokinase: CJ228_006295.
4. D-Fructose 1,6-bisphosphate <=> D-Glyceraldehyde 3-phosphate. D-Fructose 1,6-bisphosphate <=> Glycerone phosphate + D-Glyceraldehyde 3-phosphate (R01068, EC 4.1.2.13). Catalysed by fructose-bisphosphate aldolase, class II: fbaA (CJ228_010380).

Further reactions
* Glycine => L-Serine. 5,10-Methylenetetrahydrofolate + Glycine + H2O <=> Tetrahydrofolate + L-Serine (R00945, EC 2.1.2.1). Catalysed by glycine hydroxymethyltransferase: glyA (CJ228_000150).
* 2-Phospho-D-glycerate <=> Phosphoenolpyruvate. 2-Phospho-D-glycerate <=> Phosphoenolpyruvate + H2O (R00658, EC 4.2.1.11). Catalysed by enolase 1/2/3: eno (CJ228_000300).
* Oxaloacetate => (S)-Malate. (S)-Malate + NAD+ <=> Oxaloacetate + NADH + H+ (R00342, EC 1.1.1.37). Catalysed by malate dehydrogenase: CJ228_009765.
* Acetate <=> Acetyl-CoA. ATP + Acetate + CoA <=> AMP + Diphosphate + Acetyl-CoA (R00235, EC 6.2.1.1). Catalysed by acetyl-CoA synthetase: acs (CJ228_006775), CJ228_010580, CJ228_011675.
* (2R)-3-Sulfolactate => 3-Sulfopyruvate. (2R)-3-Sulfolactate + NAD+ <=> 3-Sulfopyruvate + NADH + H+ (R07136, EC 1.1.1.37). Catalysed by malate dehydrogenase: CJ228_009765.
* D-Fructose 1,6-bisphosphate => D-Fructose 6-phosphate. D-Fructose 1,6-bisphosphate + H2O <=> D-Fructose 6-phosphate + Orthophosphate (R00762, EC 3.1.3.11). Catalysed by fructose-1,6-bisphosphatase II: glpX (CJ228_000415).
* L-Serine => 5,10-Methylenetetrahydromethanopterin. L-Serine + 5,6,7,8-Tetrahydromethanopterin <=> 5,10-Methylenetetrahydromethanopterin + Glycine + H2O (R09099, EC 2.1.2.1). Catalysed by glycine hydroxymethyltransferase: glyA.
* 2-Phospho-D-glycerate <=> 3-Phospho-D-glycerate (R01518, EC 5.4.2.11). Catalysed by 2,3-bisphosphoglycerate-dependent phosphoglycerate mutase: CJ228_011510.
* Methylamine => N-Methyl-L-glutamate. Methylamine + L-Glutamate <=> Ammonia + N-Methyl-L-glutamate (R01586, EC 2.1.1.21). Catalysed by methylamine---glutamate N-methyltransferase subunit A: CJ228_001525; methylamine---glutamate N-methyltransferase subunit B: CJ228_001530; methylamine---glutamate N-methyltransferase subunit C: CJ228_001535.
* Trimethylamine => Trimethylamine N-oxide. Trimethylamine + NADPH + H+ + Oxygen <=> Trimethylamine N-oxide + NADP+ + H2O (R05623, EC 1.14.13.148). Catalysed by trimethylamine monooxygenase: CJ228_008120, CJ228_008125.

Modules complete in this genome
* Serine biosynthesis, glycerate-3P => serine (M00020)
